Glycine biosynthesis in Hymenobacter amundsenii

Class: Amino-acid biosynthesis. Proteins placed by automatic annotation (unreviewed entries).

Sub-pathway: glycine from L-serine
Step 1 of 1: glycine hydroxymethyltransferase (EC 2.1.2.1). Genes: glyA (CDA63_04315, A0A246FNH3)
  (6R)-5,10-methylene-5,6,7,8-tetrahydrofolate + glycine + H2O = (6S)-5,6,7,8-tetrahydrofolate + L-serine [RHEA:15481]
